A KEGG organism pathway
Organism: Schaalia turicensis (Prokaryotes > Bacteria > Actinomycetota > Schaalia)
Projected from a reference pathway through KEGG orthologs, so not all of it need apply to this organism.

[Reaction sequence 1 (genes listed for only part of it)]
1) Phosphoenolpyruvate + D-Erythrose 4-phosphate => 2-Dehydro-3-deoxy-D-arabino-heptonate 7-phosphate. Phosphoenolpyruvate + D-Erythrose 4-phosphate + H2O <=> 2-Dehydro-3-deoxy-D-arabino-heptonate 7-phosphate + Orthophosphate (R01826, EC 2.5.1.54). Catalysed by 3-deoxy-7-phosphoheptulonate synthase: G5S47_04625.
2) 2-Dehydro-3-deoxy-D-arabino-heptonate 7-phosphate => 3-Dehydroquinate. 2-Dehydro-3-deoxy-D-arabino-heptonate 7-phosphate <=> 3-Dehydroquinate + Orthophosphate (R03083, EC 4.2.3.4). Catalysed by shikimate kinase / 3-dehydroquinate synthase: G5S47_03570.
3) 3-Dehydroquinate <=> 3-Dehydroshikimate. 3-Dehydroquinate <=> 3-Dehydroshikimate + H2O (R03084, EC 4.2.1.10). Catalysed by 3-dehydroquinate dehydratase I: aroD (G5S47_02510).
4) 3-Dehydroshikimate <=> Shikimate. Reaction R02413. No gene is listed for this step.
5) Shikimate => Shikimate 3-phosphate. ATP + Shikimate <=> ADP + Shikimate 3-phosphate (R02412, EC 2.7.1.71). Catalysed by shikimate kinase: G5S47_03575; shikimate kinase / 3-dehydroquinate synthase: G5S47_03570.
6) Shikimate 3-phosphate <=> 5-O-(1-Carboxyvinyl)-3-phosphoshikimate. Phosphoenolpyruvate + Shikimate 3-phosphate <=> Orthophosphate + 5-O-(1-Carboxyvinyl)-3-phosphoshikimate (R03460, EC 2.5.1.19). Catalysed by 3-phosphoshikimate 1-carboxyvinyltransferase: aroA (G5S47_02325).
7) 5-O-(1-Carboxyvinyl)-3-phosphoshikimate => Chorismate. 5-O-(1-Carboxyvinyl)-3-phosphoshikimate <=> Chorismate + Orthophosphate (R01714, EC 4.2.3.5). Catalysed by chorismate synthase: aroC (G5S47_03565).

[Reaction sequence 2 (genes listed for only part of it)]
1) Chorismate => Anthranilate. Reaction R00985 or R00986. No gene is listed for this step.
2) Anthranilate <=> N-(5-Phospho-D-ribosyl)anthranilate. N-(5-Phospho-D-ribosyl)anthranilate + Diphosphate <=> Anthranilate + 5-Phospho-alpha-D-ribose 1-diphosphate (R01073, EC 2.4.2.18). Catalysed by anthranilate phosphoribosyltransferase: trpD (G5S47_04645).
3) N-(5-Phospho-D-ribosyl)anthranilate <=> 1-(2-Carboxyphenylamino)-1-deoxy-D-ribulose 5-phosphate (R03509, EC 5.3.1.24). Catalysed by phosphoribosyl isomerase A: priA (G5S47_02875).
4) 1-(2-Carboxyphenylamino)-1-deoxy-D-ribulose 5-phosphate <=> Indoleglycerol phosphate. 1-(2-Carboxyphenylamino)-1-deoxy-D-ribulose 5-phosphate <=> Indoleglycerol phosphate + CO2 + H2O (R03508, EC 4.1.1.48). Catalysed by indole-3-glycerol phosphate synthase: trpC (G5S47_04045).
5) Indoleglycerol phosphate <=> L-Tryptophan. L-Serine + Indoleglycerol phosphate <=> L-Tryptophan + D-Glyceraldehyde 3-phosphate + H2O (R02722, EC 4.2.1.20). Catalysed by tryptophan synthase alpha chain: G5S47_04035; tryptophan synthase beta chain: trpB (G5S47_04040).

[Reaction sequence 3]
1) Chorismate <=> Prephenate (R01715, EC 5.4.99.5). Catalysed by chorismate mutase: G5S47_05190.
2) Prephenate => Phenylpyruvate. Prephenate <=> Phenylpyruvate + H2O + CO2 (R01373, EC 4.2.1.51). Catalysed by prephenate dehydratase: pheA (G5S47_07895).
3) Phenylpyruvate <=> L-Phenylalanine. L-Phenylalanine + 2-Oxoglutarate <=> Phenylpyruvate + L-Glutamate (R00694, EC 2.6.1.1, 2.6.1.9). Catalysed by aspartate aminotransferase: G5S47_06855; histidinol-phosphate aminotransferase: G5S47_02855.

[Reaction sequence 4]
1) Chorismate <=> Prephenate. Reaction R01715 (G5S47_05190), as in step 1 of reaction sequence 3.
2) Prephenate <=> 3-(4-Hydroxyphenyl)pyruvate. Prephenate + NAD+ <=> 3-(4-Hydroxyphenyl)pyruvate + CO2 + NADH + H+ (R01728, EC 1.3.1.12). Catalysed by prephenate dehydrogenase: G5S47_03805.
3) 3-(4-Hydroxyphenyl)pyruvate <=> L-Tyrosine. L-Tyrosine + 2-Oxoglutarate <=> 3-(4-Hydroxyphenyl)pyruvate + L-Glutamate (R00734, EC 2.6.1.1, 2.6.1.9). Catalysed by aspartate aminotransferase: G5S47_06855; histidinol-phosphate aminotransferase: G5S47_02855.

[Further reactions]
- L-Arogenate => L-Phenylalanine. L-Arogenate <=> L-Phenylalanine + H2O + CO2 (R00691, EC 4.2.1.51). Catalysed by prephenate dehydratase: pheA.
- Indoleglycerol phosphate <=> Indole. Indoleglycerol phosphate <=> Indole + D-Glyceraldehyde 3-phosphate (R02340, EC 4.2.1.20). Catalysed by tryptophan synthase alpha chain: G5S47_04035; tryptophan synthase beta chain: trpB.
- Indole => L-Tryptophan. L-Serine + Indole <=> L-Tryptophan + H2O (R00674, EC 4.2.1.20). Catalysed by tryptophan synthase alpha chain: G5S47_04035; tryptophan synthase beta chain: trpB.

[Compounds on the reference map, across all species]
Phosphoenolpyruvate; L-Tryptophan; L-Phenylalanine; L-Tyrosine; Anthranilate; 5-Phospho-alpha-D-ribose 1-diphosphate; Phenylpyruvate; 3,4-Dihydroxybenzoate; Chorismate; Prephenate; D-Erythrose 4-phosphate; Quinate; D-Fructose 1,6-bisphosphate; L-Aspartate 4-semialdehyde; Indole; Shikimate; 3-Hydroxybenzoate; L-Arogenate; 3-Dehydroquinate; D-Fructose 1-phosphate; 3-(4-Hydroxyphenyl)pyruvate; 5-O-(1-Carboxyvinyl)-3-phosphoshikimate; 1-(2-Carboxyphenylamino)-1-deoxy-D-ribulose 5-phosphate; 3-Dehydroshikimate; Shikimate 3-phosphate; Indoleglycerol phosphate; N-(5-Phospho-D-ribosyl)anthranilate; 2-Dehydro-3-deoxy-D-arabino-heptonate 7-phosphate; 6-Deoxy-5-ketofructose 1-phosphate; 2-Amino-3,7-dideoxy-D-threo-hept-6-ulosonic acid; L-Homophenylalanine; 2-Oxo-4-phenylbutyric acid; 2-Benzylmalic acid; 3-Benzylmalic acid; (4R,5R)-4,5-Dihydroxycyclohexa-1(6),2-diene-1-carboxylate

This pathway is Phenylalanine, tyrosine and tryptophan biosynthesis - Schaalia turicensis.
KEGG pathway stuc00400
Class: Metabolism > Amino acid metabolism

[Related pathways]
- Glycolysis / Gluconeogenesis; Pentose phosphate pathway; Ubiquinone and other terpenoid-quinone biosynthesis; Tyrosine metabolism; Phenylalanine metabolism; Carbon fixation by Calvin cycle; Folate biosynthesis
